Clusters of the STRING functional association network
Organism: Coffea canephora
Each line gives the genes, then the name.

A0A068UGR8, A0A068UHH3, A0A068UP66, A0A068UQX1, A0A068URX4, A0A068VKD7 -> CS/DS degradation, and Chitin-binding
A0A068TQK8, A0A068U7N6, A0A068UR18, A0A068USD8, A0A068USR2 -> Spliceosome conformational change to release U4 (or U4atac) and U1 (or U11), and PRP8 domain IV core
A0A068U0I4, A0A068U0X4, A0A068U2I2, A0A068UF89, A0A068UP70, A0A068URE9, A0A068UT78, A0A068VB95, A0A068VJY7, A0A068VL43, A0A068VQI9 -> Chitinase class I
A0A068U0I4, A0A068U2I2, A0A068UF89, A0A068VL43, A0A068VQI9 -> Chitinase class I
A0A068V8L2, A0A068VB43, A0A068VD64, A0A068VFJ5, A0A068VFU6, A0A068VG60 -> Tetrapeptide transporter, OPT1/isp4, and Glycoside hydrolase family 18, catalytic domain
A0A068UAD8, A0A068UDY6, A0A068UFL4, A0A068V504, A0A068V7C4 -> Tautomerase/MIF superfamily
A0A068TMP5, A0A068TRU6, A0A068TSW6, A0A068TTF8, A0A068TTK8, A0A068TUI0, A0A068TUV3, A0A068TV55, A0A068TWC6, A0A068TWE7, A0A068TWJ8, A0A068TXW5, A0A068TZ94, A0A068TZL3, A0A068U128, A0A068U3Q8, A0A068U3T6, A0A068U7U7, A0A068U9D8, A0A068UBW3, A0A068UED7, A0A068UEK6, A0A068UF67, A0A068UJU6, A0A068UKP3, A0A068UKW8, A0A068UL35, A0A068ULF7, A0A068ULW5, A0A068UM19, A0A068UPD5, A0A068US63, A0A068UU49, A0A068UUJ7, A0A068UUQ6, A0A068UV24, A0A068UV72, A0A068UXT0, A0A068UY70, A0A068V0V3, A0A068V0X0, A0A068V0Y3, A0A068V1L3, A0A068V4F3, A0A068V763, A0A068V7Y6, A0A068VA13, A0A068VAC9, A0A068VBS6, A0A068VC45, A0A068VJ44, A0A068VK13, A0A068VLD8 -> Mixed, incl. Glycosyl transferase, family 31, and Beta-glucuronosyltransferase GlcAT14A/B/C
A0A068TMP5, A0A068TRU6, A0A068TSW6, A0A068TTF8, A0A068TTK8, A0A068TUV3, A0A068TV55, A0A068TWC6, A0A068TWE7, A0A068TXW5, A0A068TZL3, A0A068U128, A0A068U3Q8, A0A068U7U7, A0A068UBW3, A0A068UED7, A0A068UEK6, A0A068UF67, A0A068UKP3, A0A068UKW8, A0A068UL35, A0A068ULF7, A0A068ULW5, A0A068UM19, A0A068UPD5, A0A068US63, A0A068UU49, A0A068UXT0, A0A068UY70, A0A068V0X0, A0A068V0Y3, A0A068V1L3, A0A068V4F3, A0A068V7Y6, A0A068VA13, A0A068VBS6, A0A068VC45, A0A068VJ44, A0A068VK13, A0A068VLD8 -> Mixed, incl. Glycosyl transferase, family 31, and Beta-glucuronosyltransferase GlcAT14A/B/C
A0A068TMP5, A0A068TRU6, A0A068TSW6, A0A068TTK8, A0A068TUV3, A0A068TV55, A0A068TWC6, A0A068TWE7, A0A068TXW5, A0A068TZL3, A0A068U128, A0A068U7U7, A0A068UBW3, A0A068UEK6, A0A068UF67, A0A068UKP3, A0A068UKW8, A0A068UL35, A0A068ULF7, A0A068ULW5, A0A068UM19, A0A068UPD5, A0A068UU49, A0A068UXT0, A0A068UY70, A0A068V0X0, A0A068V0Y3, A0A068V1L3, A0A068V4F3, A0A068V7Y6, A0A068VA13, A0A068VBS6, A0A068VC45, A0A068VJ44, A0A068VK13 -> Mixed, incl. Galactosyltransferase, and Beta-glucuronosyltransferase GlcAT14A/B/C
A0A068TMP5, A0A068TRU6, A0A068TTK8, A0A068TV55, A0A068TWC6, A0A068TWE7, A0A068TXW5, A0A068U128, A0A068U7U7, A0A068UBW3, A0A068UEK6, A0A068UF67, A0A068UKP3, A0A068UXT0, A0A068UY70, A0A068V0X0, A0A068V1L3, A0A068V4F3, A0A068V7Y6, A0A068VBS6, A0A068VC45, A0A068VJ44, A0A068VK13 -> Mixed, incl. Galactosyltransferase, and Sialic acid metabolism
A0A068TMP5, A0A068TRU6, A0A068TWC6, A0A068TWE7, A0A068U7U7, A0A068UBW3, A0A068UEK6, A0A068UF67, A0A068UY70, A0A068V1L3, A0A068V7Y6, A0A068VBS6, A0A068VC45, A0A068VJ44, A0A068VK13 -> Galactosyltransferase, and Sialylation
A0A068TRU6, A0A068UBW3, A0A068UEK6, A0A068UF67, A0A068VC45 -> Galectin, carbohydrate recognition domain, and Sialylation
A0A068TMP5, A0A068TWC6, A0A068V1L3, A0A068VBS6, A0A068VJ44, A0A068VK13 -> Glycosyl transferase family 10, and Galactoside-binding lectin
A0A068TUV3, A0A068TZL3, A0A068UL35, A0A068UM19, A0A068UU49, A0A068V0Y3 -> Protein of unknown function DUF604, and Beta-glucuronosyltransferase GlcAT14A/B/C
A0A068TMF1, A0A068TRE5, A0A068U2Y1, A0A068U391, A0A068UEV9, A0A068UVG8, A0A068V2L6, A0A068V9S1, A0A068VBZ0, A0A068VDP6, A0A068VG89 -> Mostly uncharacterized, incl. PRP38 family, and Establishment of spindle orientation
A0A068TUI0, A0A068TWJ8, A0A068U3T6, A0A068U9D8, A0A068UJU6, A0A068UUJ7, A0A068UUQ6, A0A068UV72, A0A068V0V3, A0A068V763, A0A068VAC9 -> MIR motif, and Type II CAAX prenyl endopeptidase Rce1-like
A0A068U9D8, A0A068UJU6, A0A068UUJ7, A0A068UV72, A0A068V763 -> MIR motif, and Type II CAAX prenyl endopeptidase Rce1-like
A0A068TRE5, A0A068U2Y1, A0A068UEV9, A0A068V2L6, A0A068V9S1, A0A068VG89 -> Mixed, incl. PRP38 family, and Establishment of spindle orientation
A0A068TME6, A0A068TRU3, A0A068TSE8, A0A068U1S9, A0A068U277, A0A068U3M3, A0A068U4N0, A0A068UCV3, A0A068UH94, A0A068UI80, A0A068UQC9, A0A068UT22, A0A068UV42, A0A068UWH1, A0A068UWT8, A0A068UYR6, A0A068V6U9, A0A068V768, A0A068V876, A0A068VHZ9, A0A068VIH1 -> Dienelactone hydrolase, and Mechanosensitive ion channel
A0A068TME6, A0A068TRU3, A0A068TSE8, A0A068U1S9, A0A068U3M3, A0A068UH94, A0A068UI80, A0A068UQC9, A0A068UT22, A0A068UV42, A0A068UWH1, A0A068UYR6, A0A068V6U9, A0A068V768, A0A068V876, A0A068VHZ9 -> Dienelactone hydrolase, and Mechanosensitive ion channel
A0A068TME6, A0A068TRU3, A0A068TSE8, A0A068UH94, A0A068UQC9, A0A068UT22, A0A068UWH1, A0A068V6U9, A0A068V768, A0A068V876, A0A068VHZ9 -> Dienelactone hydrolase, and Regulation of cell cycle checkpoint
A0A068TME6, A0A068TRU3, A0A068TSE8, A0A068UH94, A0A068UQC9, A0A068VHZ9 -> Dienelactone hydrolase, and Animal organ development
A0A068TPA7, A0A068TRW6, A0A068TSC3, A0A068TSH5, A0A068TU22, A0A068TU69, A0A068TWG6, A0A068TXC8, A0A068TYF8, A0A068TYI7, A0A068U1J4, A0A068U1W1, A0A068U1Y3, A0A068U1Z9, A0A068U258, A0A068U2C3, A0A068U2K4, A0A068U311, A0A068U315, A0A068U3I9, A0A068U466, A0A068U4R5, A0A068U9Q4, A0A068U9Y7, A0A068UC92, A0A068UCX5, A0A068UEJ1, A0A068UEP2, A0A068UF25, A0A068UGF6, A0A068UIW3, A0A068UJS5, A0A068UJV3, A0A068UKM2, A0A068UN67, A0A068UN68, A0A068UQ64, A0A068UR15, A0A068URW4, A0A068UTF1, A0A068UTY0, A0A068UZ61, A0A068UZT0, A0A068V0B1, A0A068V3M9, A0A068V443, A0A068V4R1, A0A068V625, A0A068V787, A0A068V7F4, A0A068V9E9, A0A068VCP9, A0A068VDT5, A0A068VFJ0 -> Exostosin-like, and Glucuronoxylan metabolic process
A0A068TPA7, A0A068TRW6, A0A068TSC3, A0A068TSH5, A0A068TU22, A0A068TU69, A0A068TWG6, A0A068U1J4, A0A068U1W1, A0A068U1Y3, A0A068U1Z9, A0A068U2K4, A0A068U311, A0A068U315, A0A068U3I9, A0A068U466, A0A068U4R5, A0A068U9Q4, A0A068U9Y7, A0A068UCX5, A0A068UEJ1, A0A068UF25, A0A068UIW3, A0A068UJS5, A0A068UJV3, A0A068UKM2, A0A068UN67, A0A068UN68, A0A068UQ64, A0A068UR15, A0A068URW4, A0A068UTY0, A0A068UZ61, A0A068UZT0, A0A068V3M9, A0A068V443, A0A068V4R1, A0A068V625, A0A068V787, A0A068V7F4, A0A068V9E9, A0A068VCP9, A0A068VDT5, A0A068VFJ0 -> Exostosin-like, and PMR5 N terminal Domain
A0A068TPA7, A0A068TSC3, A0A068TSH5, A0A068TU22, A0A068TU69, A0A068TWG6, A0A068U1W1, A0A068U1Y3, A0A068U1Z9, A0A068U311, A0A068U315, A0A068U3I9, A0A068U9Q4, A0A068U9Y7, A0A068UF25, A0A068UJS5, A0A068UN68, A0A068UQ64, A0A068UR15, A0A068URW4, A0A068UZT0, A0A068V443, A0A068V7F4, A0A068V9E9, A0A068VCP9, A0A068VDT5 -> Exostosin-like, and Threonine synthase-like
A0A068TSC3, A0A068TSH5, A0A068TU22, A0A068TU69, A0A068TWG6, A0A068U1W1, A0A068U1Y3, A0A068U1Z9, A0A068U311, A0A068U315, A0A068U9Q4, A0A068U9Y7, A0A068UF25, A0A068UJS5, A0A068UN68, A0A068UQ64, A0A068URW4, A0A068UZT0, A0A068V7F4, A0A068V9E9, A0A068VCP9 -> Exostosin-like, and Glycosyltransferase family 43
A0A068TSC3, A0A068TSH5, A0A068TU22, A0A068TU69, A0A068U1Y3, A0A068U311, A0A068U315, A0A068U9Q4, A0A068U9Y7, A0A068UJS5, A0A068UN68, A0A068UQ64, A0A068URW4, A0A068UZT0, A0A068V7F4, A0A068V9E9 -> Exostosin-like
A0A068TSC3, A0A068TSH5, A0A068TU69, A0A068U1Y3, A0A068U311, A0A068U315, A0A068U9Q4, A0A068U9Y7, A0A068UJS5, A0A068UN68, A0A068URW4 -> Xyloglucan biosynthetic process, and Glycosyl transferase 64 domain
A0A068TSH5, A0A068TU69, A0A068U311, A0A068U9Q4, A0A068U9Y7, A0A068URW4 -> Glycosyl transferase 64 domain, and Xyloglucan biosynthetic process
A0A068TMF1, A0A068U391, A0A068UVG8, A0A068VBZ0, A0A068VDP6 -> Mixed, incl. Mitosis protein DIM1, and U1-C, C2H2-type zinc finger
A0A068TRW6, A0A068U466, A0A068UCX5, A0A068UIW3, A0A068UJV3, A0A068UKM2, A0A068UN67, A0A068UTY0, A0A068V3M9, A0A068V787, A0A068VFJ0 -> Exostosin family, and PMR5 N terminal Domain
A0A068TRW6, A0A068U466, A0A068UCX5, A0A068UJV3, A0A068UN67, A0A068V787 -> Exostosin family, and PMR5 N terminal Domain
A0A068UIW3, A0A068UKM2, A0A068UTY0, A0A068V3M9, A0A068VFJ0 -> Protein EXORDIUM-like, and Exostosin family
A0A068TXC8, A0A068TYI7, A0A068U258, A0A068UC92, A0A068UGF6, A0A068V0B1 -> Glucuronoxylan metabolic process, and Response to freezing
A0A068TM75, A0A068TN36, A0A068TPZ4, A0A068TQ32, A0A068TQD0, A0A068TVJ3, A0A068TVR3, A0A068TWQ1, A0A068U5I0, A0A068UGB1, A0A068ULQ6, A0A068UQ00, A0A068UQ02, A0A068UU05, A0A068UVL7, A0A068UVW6, A0A068UZL2, A0A068V780, A0A068VAR8, A0A068VGD2, A0A068VK31 -> Mixed, incl. Peptidase C14, caspase domain, and Endolysosome
A0A068TN36, A0A068TQ32, A0A068TQD0, A0A068TVJ3, A0A068UGB1, A0A068ULQ6, A0A068UQ00, A0A068UQ02, A0A068UVL7, A0A068UVW6, A0A068V780, A0A068VAR8, A0A068VGD2, A0A068VK31 -> Mixed, incl. Peptidase C14, caspase domain, and Endolysosome
A0A068TVJ3, A0A068UGB1, A0A068UVW6, A0A068V780, A0A068VGD2, A0A068VK31 -> Mixed, incl. Endolysosome, and UDP-glucose transmembrane transport
A0A068TN36, A0A068TQD0, A0A068ULQ6, A0A068UQ02, A0A068UVL7, A0A068VAR8 -> Peptidase C14, caspase domain, and Nodulin-like
A0A068TM75, A0A068TPZ4, A0A068TVR3, A0A068UU05, A0A068UZL2 -> Caspase-like domain superfamily, and LSD1 zinc finger
A0A068U1M2, A0A068U7J7, A0A068V8U3, A0A068VBN5, A0A068VI33 -> Glycosyl transferase family 8, and Exostosin family
